Lysine biosynthesis - Limibacterium fermenti
KEGG pathway lfg00300
Organism: Limibacterium fermenti (Prokaryotes > Bacteria > Bacteroidota > Limibacterium)
Derived from the reference map by orthology, which does not show that the pathway is active here.
Only part of this genome's gene assignments is listed here.
Class: Metabolism > Amino acid metabolism

Lysine biosynthesis, DAP aminotransferase pathway, aspartate => lysine (module M00527, complete in this genome)
Step 1: L-Aspartate => 4-Phospho-L-aspartate. ATP + L-Aspartate <=> ADP + 4-Phospho-L-aspartate (R00480, EC 2.7.2.4). Catalysed by bifunctional aspartokinase / homoserine dehydrogenase 1: thrA (ABNK31_16890).
Step 2: 4-Phospho-L-aspartate => L-Aspartate 4-semialdehyde. Reaction R02291.
Step 3: L-Aspartate 4-semialdehyde => (2S,4S)-4-Hydroxy-2,3,4,5-tetrahydrodipicolinate. L-Aspartate 4-semialdehyde + Pyruvate <=> (2S,4S)-4-Hydroxy-2,3,4,5-tetrahydrodipicolinate + H2O (R10147, EC 4.3.3.7). Catalysed by 4-hydroxy-tetrahydrodipicolinate synthase: dapA (ABNK31_15940).
Step 4: (2S,4S)-4-Hydroxy-2,3,4,5-tetrahydrodipicolinate => 2,3,4,5-Tetrahydrodipicolinate. 2,3,4,5-Tetrahydrodipicolinate + NAD+ + H2O <=> (2S,4S)-4-Hydroxy-2,3,4,5-tetrahydrodipicolinate + NADH + H+ (R04198, EC 1.17.1.8). Catalysed by 4-hydroxy-tetrahydrodipicolinate reductase: dapB (ABNK31_15255). Alternatively: 2,3,4,5-Tetrahydrodipicolinate + NADP+ + H2O <=> (2S,4S)-4-Hydroxy-2,3,4,5-tetrahydrodipicolinate + NADPH + H+ (R04199, EC 1.17.1.8). Catalysed by 4-hydroxy-tetrahydrodipicolinate reductase: dapB.
Step 5: 2,3,4,5-Tetrahydrodipicolinate <=> LL-2,6-Diaminoheptanedioate. LL-2,6-Diaminoheptanedioate + 2-Oxoglutarate <=> 2,3,4,5-Tetrahydrodipicolinate + L-Glutamate + H2O (R07613, EC 2.6.1.83). Catalysed by LL-diaminopimelate aminotransferase: ABNK31_00760, ABNK31_16275.
Step 6: LL-2,6-Diaminoheptanedioate <=> meso-2,6-Diaminoheptanedioate (R02735, EC 5.1.1.7). Catalysed by diaminopimelate epimerase: dapF (ABNK31_00755).
Step 7: meso-2,6-Diaminoheptanedioate => L-Lysine. meso-2,6-Diaminoheptanedioate <=> L-Lysine + CO2 (R00451, EC 4.1.1.20). Catalysed by diaminopimelate decarboxylase: lysA (ABNK31_11755).

Further reactions
meso-2,6-Diaminoheptanedioate => UDP-N-acetylmuramoyl-L-alanyl-gamma-D-glutamyl-meso-2,6-diaminopimelate. ATP + UDP-N-acetylmuramoyl-L-alanyl-D-glutamate + meso-2,6-Diaminoheptanedioate <=> ADP + Orthophosphate + UDP-N-acetylmuramoyl-L-alanyl-gamma-D-glutamyl-meso-2,6-diaminopimelate (R02788, EC 6.3.2.13). Catalysed by UDP-N-acetylmuramoyl-L-alanyl-D-glutamate--2,6-diaminopimelate ligase: ABNK31_12315.
UDP-N-acetylmuramoyl-L-alanyl-gamma-D-glutamyl-meso-2,6-diaminopimelate => UDP-N-acetylmuramoyl-L-alanyl-D-glutamyl-6-carboxy-L-lysyl-D-alanyl-D-alanine. ATP + UDP-N-acetylmuramoyl-L-alanyl-gamma-D-glutamyl-meso-2,6-diaminopimelate + D-Alanyl-D-alanine <=> ADP + Orthophosphate + UDP-N-acetylmuramoyl-L-alanyl-D-glutamyl-6-carboxy-L-lysyl-D-alanyl-D-alanine (R04617, EC 6.3.2.10). Catalysed by Alr-MurF fusion protein: ABNK31_11730; UDP-N-acetylmuramoyl-tripeptide--D-alanyl-D-alanine ligase: murF (ABNK31_04080).
L-Homoserine <=> L-Aspartate 4-semialdehyde. L-Homoserine + NAD+ <=> L-Aspartate 4-semialdehyde + NADH + H+ (R01773, EC 1.1.1.3). Catalysed by bifunctional aspartokinase / homoserine dehydrogenase 1: thrA.
L-Homoserine <=> L-Aspartate 4-semialdehyde. L-Homoserine + NADP+ <=> L-Aspartate 4-semialdehyde + NADPH + H+ (R01775, EC 1.1.1.3). Catalysed by bifunctional aspartokinase / homoserine dehydrogenase 1: thrA.

Modules complete in this genome
Lysine biosynthesis, DAP dehydrogenase pathway, aspartate => lysine (M00526)
Lysine biosynthesis, DAP aminotransferase pathway, aspartate => lysine (M00527)
